Riboflavin metabolism in unclassified Oscillibacter (metagenomic species pangenome msp_1238)
Subsystem of Gut microbiome atlas model msp_1238, a genome-scale metabolic model of unclassified Oscillibacter (metagenomic species pangenome msp_1238). It holds 8 reactions.
The model file names no subsystems; reactions are grouped by the subsystem or pathway that their identifiers have in BiGG, VMH, KEGG or MetaCyc, so a group may be only a fragment of its pathway.

1. 6,7-Dimethyl-8-(1-D-ribityl)lumazine:6,7-dimethyl-8-(1-D-ribityl), EC 2.5.1.9
   2 6-7-Dimethyl-8--1-D-ribityllumazine -> Riboflavin + 4--1-D-Ribitylamino-5-aminouracil  (cytosol)

2. ATP:riboflavin 5'-phosphotransferase, EC 2.7.1.26
   ATP + Riboflavin -> ADP + FMN  (cytosol)

3. ATP:FMN adenylyltransferase, EC 2.7.7.2
   ATP + FMN -> PPi + FAD  (cytosol)

4. Riboflavin-5-phosphate phosphohydrolase (acid optimum), EC 3.1.3.2
   H2O + FMN -> Phosphate + H+ + Riboflavin  (cytosol)

5. GTP 7,8-8,9-dihydrolase (pyrophosphate-forming), EC 3.5.4.25
   3 H2O + GTP -> PPi + Formate + H+ + 2,5-Diamino-6-(5'-phosphoribosylamino)-4-pyrimidineone  (cytosol)

6. 2,5-Diamino-6-hydroxy-4-(5-phosphoribosylamino)-pyrimidine, EC 3.5.4.26
   H2O + H+ + 2,5-Diamino-6-(5'-phosphoribosylamino)-4-pyrimidineone -> NH3 + 5-Amino-6--5-phosphoribosylaminouracil  (cytosol)

7. 5-amino-6-(5-phosphoribitylamino)uracil:NADP+ 1'-oxidoreductase, EC 1.1.1.193
   NADPH + H+ + 5-Amino-6--5-phosphoribosylaminouracil -> NADP + 5-Amino-6--5-phosphoribitylaminouracil  (cytosol)

8. 3,4-Dihydroxy-2-butanone 4-phosphate synthase, EC 4.1.99.12
   D-Ribulose5-phosphate -> Formate + H+ + 3-4-dihydroxy-2-butanone4-phosphate  (cytosol)